ABC transporters - Tolypothrix sp. PCC 7910
KEGG pathway toq02010
Organism: Tolypothrix sp. PCC 7910 (Prokaryotes > Bacteria > Cyanobacteriota > Tolypothrix)
Derived from the reference map by orthology, which does not show that the pathway is active here.
Class: Environmental Information Processing > Membrane transport

The ATP-binding cassette (ABC) transporters form one of the largest known protein families, and are widespread in bacteria, archaea, and eukaryotes. They couple ATP hydrolysis to active transport of a wide variety of substrates such as ions, sugars, lipids, sterols, peptides, proteins, and drugs. The structure of a prokaryotic ABC transporter usually consists of three components; typically two integral membrane proteins each having six transmembrane segments, two peripheral proteins that bind and hydrolyze ATP, and a periplasmic (or lipoprotein) substrate-binding protein. Many of the genes for the three components form operons as in fact observed in many bacterial and archaeal genomes. On the other hand, in a typical eukaryotic ABC transporter, the membrane spanning protein and the ATP-binding protein are fused, forming a multi-domain protein with the membrane-spanning domain (MSD) and the nucleotide-binding domain (NBD).

Interactions and regulation (reference wiring, genes placed by orthology):
Sulfate/Thiosulfate is linked to the complex of cysA + cysW + cysT (relation type not given).
Orthophosphate is linked to the complex of pstB group (pstB, HCG51_01775 [pstB], HCG51_04125 [pstB], HCG51_17705 [pstB]) + pstA + pstC + pstS group (pstS, HCG51_01790 [pstS], HCG51_04140 [pstS], HCG51_15030 [pstS], HCG51_15035 [pstS], HCG51_17700 [pstS], HCG51_23650 [pstS], HCG51_33875 [pstS]) (relation type not given).
HCO3- is linked to the complex of HCG51_31750 [cmpD] + HCG51_31755 [cmpC] + ntrB + HCG51_31765 [cmpA] (relation type not given).
Nitrate/Nitrite/Cyanate is linked to the complex of HCG51_23325 [nrtD] + HCG51_23330 [nrtC]/HCG51_32990 [nrtC] + ntrB + HCG51_23340 [nrtA] (relation type not given).
Orthophosphoric monoester is linked to the complex of phnC/HCG51_13650 [phnC] + phnE + phnD/HCG51_13655 [phnD] (relation type not given).
Lipopolysaccharide is linked to the complex of HCG51_01070 [wzt] group (HCG51_01070 [wzt], HCG51_10840 [wzt], HCG51_15575 [wzt], HCG51_21075 [wzt], HCG51_25385 [wzt], HCG51_30010 [wzt]) + HCG51_01065 [wzm] group (HCG51_01065 [wzm], HCG51_10835 [wzm], HCG51_15570 [wzm], HCG51_21070 [wzm], HCG51_25380 [wzm], HCG51_30015 [wzm]) (relation type not given).
Alkanesulfonate is linked to the complex of HCG51_03025 [ssuB]/HCG51_03680 [ssuB] + ssuC + HCG51_02955 [ssuA] group (HCG51_02955 [ssuA], HCG51_02980 [ssuA], HCG51_03030 [ssuA], HCG51_03300 [ssuA], HCG51_03455 [ssuA], HCG51_03470 [ssuA], HCG51_03545 [ssuA], HCG51_03550 [ssuA], HCG51_03565 [ssuA], HCG51_03630 [ssuA], HCG51_03700 [ssuA], HCG51_03745 [ssuA], HCG51_03970 [ssuA], HCG51_04025 [ssuA], HCG51_04060 [ssuA]) (relation type not given).
Spermidine/Putrescine is linked to the complex of HCG51_00310 [potA] + HCG51_00295 [potB] + HCG51_00445 [potC] + HCG51_00300 [potD] (relation type not given).
Fe3+ is linked to the complex of HCG51_10365 [afuC] + HCG51_10370 [afuB] + HCG51_10375 [afuA] (relation type not given).
Molybdate is linked to the complex of modB + modA (relation type not given).
L-Amino acid is linked to the complex of HCG51_30685 [aapP] + HCG51_30690 [aapM] + HCG51_30695 [aapQ] + HCG51_30700 [aapJ] (relation type not given).
L-Arginine/L-Lysine/L-Histidine is linked to the complex of HCG51_13970 [bgtA] + HCG51_13975 [bgtB] (relation type not given).
Lipopolysaccharide is linked to the complex of lptB + HCG51_20300 [lptG] (relation type not given).
Maltose/Maltodextrin is linked to HCG51_23545 [msmX] (relation type not given).
Betaine/Choline/L-Proline is linked to the complex of HCG51_02520 [opuA] + HCG51_02525 [opuBD] + HCG51_02530 [opuC] (relation type not given).
Galactose oligosaccharide/Cyclomaltodextrin/Maltodextrin is linked to HCG51_23545 [msmX] (relation type not given).
L-Valine/L-Leucine/L-Isoleucine is linked to the complex of HCG51_14965 [livF] + HCG51_14960 [livG] + HCG51_14955 [livM] + HCG51_14940 [livH] + HCG51_02400 [livK]/HCG51_14935 [livK] (relation type not given).
Melibiose/Raffinose/Isomaltotriose is linked to HCG51_23545 [msmX] (relation type not given).
Mannitol/D-Sorbitol is linked to HCG51_23545 [msmX] (relation type not given).
D-Methionine is linked to the complex of HCG51_03660 [metN] + HCG51_03655 [metI] + HCG51_03485 [metQ] group (HCG51_03485 [metQ], HCG51_03500 [metQ], HCG51_03650 [metQ], HCG51_03665 [metQ]) (relation type not given).
Glycine/L-Alanine/L-Glutamine is linked to the complex of HCG51_16195 [natE] + HCG51_18420 [natA] + HCG51_13200 [natD] + HCG51_18425 [natC] + HCG51_26155 [natB] (relation type not given).
Urea is linked to the complex of urtE + urtD + urtC + HCG51_13680 [urtB] + urtA (relation type not given).
Sucrose/Maltose/alpha,alpha-Trehalose is linked to HCG51_23545 [msmX] (relation type not given).
Cellobiose is linked to HCG51_23545 [msmX] (relation type not given).
Chitobiose is linked to the complex of HCG51_27710 [chiG] + HCG51_01610 [chiF] + HCG51_28450 [chiE] (relation type not given).
alpha-1,5-L-Arabinobiose/alpha-1,5-L-Arabinotriose/alpha-1,5-L-Arabinotetraose is linked to HCG51_23545 [msmX] (relation type not given).
Chitobiose is linked to HCG51_23545 [msmX] (relation type not given).
Phospholipid is linked to the complex of HCG51_25180 [mlaF] + HCG51_13380 [mlaE]/HCG51_16555 [mlaE] + HCG51_25175 [mlaD] (relation type not given).
D-Glucose/D-Mannose is linked to HCG51_23545 [msmX] (relation type not given).
Adenosine/Inosine/Uridine is linked to the complex of HCG51_06490 [bmpA]/HCG51_27440 [bmpA] + HCG51_27980 [nupC] + HCG51_06430 [nupA] + HCG51_27985 [nupB] (relation type not given).
Zinc cation is linked to the complex of HCG51_11550 [znuC] + HCG51_11545 [znuB] + HCG51_11555 [znuA] (relation type not given).
AI-2/D-Ribose/D-Xylose is linked to the complex of HCG51_32800 [rbsA] + HCG51_32795 [rbsC] + HCG51_32805 [rbsB]/HCG51_32810 [rbsB] (relation type not given).
Cobalt ion is linked to the complex of cbiQ/HCG51_22410 [cbiQ] + HCG51_00070 [cbiM]/HCG51_22405 [cbiM] + HCG51_00055 [cbiO]/HCG51_22415 [cbiO] + HCG51_00065 [cbiN] (relation type not given).
Nickel is linked to the complex of cbiQ/HCG51_22410 [cbiQ] + HCG51_00070 [cbiM]/HCG51_22405 [cbiM] + HCG51_00055 [cbiO]/HCG51_22415 [cbiO] (relation type not given).
Biotin is linked to HCG51_09855 [bioY] (relation type not given).
Biotin is linked to the complex of HCG51_08140 [ecfT] + HCG51_18970 [ecfA1] + HCG51_09855 [bioY] + HCG51_20165 [ecfA2] (relation type not given).

Genes:
HCG51_04145: sulfate ABC transporter substrate-binding protein [K23163]
HCG51_32535: sulfate ABC transporter substrate-binding protein [K23163]
HCG51_32540: sulfate ABC transporter substrate-binding protein [K23163]
cysT (HCG51_32545): sulfate ABC transporter permease subunit CysT [K02046]
cysW (HCG51_32550): sulfate ABC transporter permease subunit CysW [K02047]
cysA (HCG51_14745): sulfate ABC transporter ATP-binding protein [K02045; EC 7.3.2.3]
HCG51_23340: ABC transporter substrate-binding protein [K15576]
ntrB (HCG51_23335): nitrate ABC transporter permease [K15577]
ntrB (HCG51_33000): nitrate ABC transporter permease [K15577]
HCG51_23330: ABC transporter substrate-binding protein [K15578; EC 7.3.2.4]
HCG51_32990: ABC transporter ATP-binding protein [K15578; EC 7.3.2.4]
HCG51_23325: ATP-binding cassette domain-containing protein [K15579]
HCG51_31765: ABC transporter substrate-binding protein [K11950]
ntrB (HCG51_31760): nitrate ABC transporter permease [K11951]
HCG51_31755: ABC transporter substrate-binding protein [K11952; EC 7.3.2.-]
HCG51_31750: ATP-binding cassette domain-containing protein [K11953; EC 7.3.2.-]
HCG51_02955: ABC transporter substrate-binding protein [K15553]
HCG51_02980: sulfonate ABC transporter substrate-binding protein [K15553]
HCG51_03030: aliphatic sulfonate ABC transporter substrate-binding protein [K15553]
HCG51_03300: aliphatic sulfonate ABC transporter substrate-binding protein [K15553]
HCG51_03455: ABC transporter substrate-binding protein [K15553]
HCG51_03470: ABC transporter substrate-binding protein [K15553]
HCG51_03545: aliphatic sulfonate ABC transporter substrate-binding protein [K15553]
HCG51_03550: aliphatic sulfonate ABC transporter substrate-binding protein [K15553]
HCG51_03565: aliphatic sulfonate ABC transporter substrate-binding protein [K15553]
HCG51_03630: aliphatic sulfonate ABC transporter substrate-binding protein [K15553]
HCG51_03700: aliphatic sulfonate ABC transporter substrate-binding protein [K15553]
HCG51_03745: sulfonate ABC transporter substrate-binding protein [K15553]
HCG51_03970: aliphatic sulfonate ABC transporter substrate-binding protein [K15553]
HCG51_04025: aliphatic sulfonate ABC transporter substrate-binding protein [K15553]
HCG51_04060: aliphatic sulfonate ABC transporter substrate-binding protein [K15553]
ssuC (HCG51_03045): aliphatic sulfonate ABC transporter permease SsuC [K15554]
HCG51_03025: ATP-binding cassette domain-containing protein [K15555; EC 7.6.2.14]
HCG51_03680: ATP-binding cassette domain-containing protein [K15555; EC 7.6.2.14]
modA (HCG51_17470): molybdate ABC transporter substrate-binding protein [K02020]
modA (HCG51_17510): molybdate ABC transporter substrate-binding protein [K02020]
modB (HCG51_17505): molybdate ABC transporter permease subunit [K02017, K02018; EC 7.3.2.5]
HCG51_10375: iron ABC transporter substrate-binding protein [K02012]
HCG51_10370: iron ABC transporter permease [K02011]
HCG51_10365: ABC transporter ATP-binding protein [K02010; EC 7.2.2.7]
HCG51_00300: spermidine/putrescine ABC transporter substrate-binding protein [K11069]
HCG51_00445: ABC transporter permease [K11070]
HCG51_00295: ABC transporter permease [K11071]
HCG51_00310: ABC transporter ATP-binding protein [K11072; EC 7.6.2.11]
HCG51_02530: ABC transporter substrate-binding protein [K05845]
HCG51_02525: ABC transporter permease [K05846]
HCG51_02520: ATP-binding cassette domain-containing protein [K05847; EC 7.6.2.9]
HCG51_23545: ABC transporter ATP-binding protein [K10112; EC 7.5.2.-]
HCG51_28450: sugar ABC transporter substrate-binding protein [K17244]
HCG51_01610: sugar ABC transporter permease [K17245]
HCG51_27710: carbohydrate ABC transporter permease [K17246]
HCG51_25175: MCE family protein [K02067]
HCG51_13380: MlaE family lipid ABC transporter permease subunit [K02066]
HCG51_16555: MlaE family lipid ABC transporter permease subunit [K02066]
HCG51_25180: ATP-binding cassette domain-containing protein [K02065]
HCG51_06490: BMP family ABC transporter substrate-binding protein [K07335]
HCG51_27440: BMP family ABC transporter substrate-binding protein [K07335]
HCG51_27985: ABC transporter permease [K23535]
HCG51_27980: ABC transporter permease [K23536]
HCG51_06430: ABC transporter ATP-binding protein [K23537]
HCG51_32805: ABC transporter substrate-binding protein [K10439]
HCG51_32810: ABC transporter substrate-binding protein [K10439]
HCG51_32795: ribose ABC transporter permease [K10440]
HCG51_32800: sugar ABC transporter ATP-binding protein [K10441; EC 7.5.2.7]
HCG51_01790: phosphate ABC transporter substrate-binding protein [K02040]
HCG51_04140: PstS family phosphate ABC transporter substrate-binding protein [K02040]
pstS (HCG51_09850): phosphate ABC transporter substrate-binding protein PstS [K02040]
HCG51_15030: PstS family phosphate ABC transporter substrate-binding protein [K02040]
HCG51_15035: PstS family phosphate ABC transporter substrate-binding protein [K02040]
HCG51_17700: PstS family phosphate ABC transporter substrate-binding protein [K02040]
HCG51_23650: solute-binding protein [K02040]
HCG51_33875: phosphate ABC transporter substrate-binding protein [K02040]
pstC (HCG51_01785): phosphate ABC transporter permease subunit PstC [K02037]
pstC (HCG51_04135): phosphate ABC transporter permease subunit PstC [K02037]
pstC (HCG51_09845): phosphate ABC transporter permease subunit PstC [K02037]
pstC (HCG51_17695): phosphate ABC transporter permease subunit PstC [K02037]
pstA (HCG51_01780): phosphate ABC transporter permease PstA [K02038]
pstA (HCG51_04130): phosphate ABC transporter permease PstA [K02038]
pstA (HCG51_09840): phosphate ABC transporter permease PstA [K02038]
pstA (HCG51_17690): phosphate ABC transporter permease PstA [K02038]
HCG51_01775: phosphate ABC transporter ATP-binding protein [K02036; EC 7.3.2.1]
HCG51_04125: phosphate ABC transporter ATP-binding protein [K02036; EC 7.3.2.1]
pstB (HCG51_09835): phosphate ABC transporter ATP-binding protein [K02036; EC 7.3.2.1]
pstB (HCG51_17685): phosphate ABC transporter ATP-binding protein [K02036; EC 7.3.2.1]
HCG51_17705: phosphate ABC transporter ATP-binding protein [K02036; EC 7.3.2.1]
phnD (HCG51_04180): phosphonate ABC transporter substrate-binding protein [K02044]
phnD (HCG51_08090): phosphate/phosphite/phosphonate ABC transporter substrate-binding protein [K02044]
phnD (HCG51_10335): phosphate/phosphite/phosphonate ABC transporter substrate-binding protein [K02044]
HCG51_13655: phosphate/phosphite/phosphonate ABC transporter substrate-binding protein [K02044]
phnE (HCG51_04185): phosphonate ABC transporter, permease protein PhnE [K02042]
phnE (HCG51_13645): phosphonate ABC transporter, permease protein PhnE [K02042]
phnC (HCG51_04175): phosphonate ABC transporter ATP-binding protein [K02041; EC 7.3.2.2]
HCG51_13650: ATP-binding cassette domain-containing protein [K02041; EC 7.3.2.2]
HCG51_30700: amino acid ABC transporter substrate-binding protein [K09969]
HCG51_30695: ABC transporter permease subunit [K09970]
HCG51_30690: amino acid ABC transporter permease [K09971]
HCG51_30685: amino acid ABC transporter ATP-binding protein [K09972; EC 7.4.2.1]
HCG51_13975: ABC transporter permease subunit [K17062]
HCG51_13970: amino acid ABC transporter ATP-binding protein [K17063; EC 7.4.2.1]
HCG51_02400: ABC transporter substrate-binding protein [K01999]
HCG51_14935: ABC transporter substrate-binding protein [K01999]
HCG51_14940: branched-chain amino acid ABC transporter permease [K01997]
HCG51_14955: branched-chain amino acid ABC transporter permease [K01998]
HCG51_14960: ABC transporter ATP-binding protein [K01995]
HCG51_14965: ABC transporter ATP-binding protein [K01996]
HCG51_26155: ABC transporter substrate-binding protein [K11954]
HCG51_18425: branched-chain amino acid ABC transporter permease [K11955]
HCG51_13200: branched-chain amino acid ABC transporter permease [K11956]
HCG51_18420: ABC transporter ATP-binding protein [K11957]
HCG51_16195: ABC transporter ATP-binding protein [K11958]
HCG51_03485: NLPA lipoprotein [K02073]
HCG51_03500: NLPA lipoprotein [K02073]
HCG51_03650: NLPA lipoprotein [K02073]
HCG51_03665: hypothetical protein [K02073]
HCG51_03655: ABC transporter permease [K02072]
HCG51_03660: ATP-binding cassette domain-containing protein [K02071]
urtA (HCG51_13685): urea ABC transporter substrate-binding protein [K11959]
HCG51_13680: branched-chain amino acid ABC transporter permease [K11960]
urtC (HCG51_13675): urea ABC transporter permease subunit UrtC [K11961]
urtD (HCG51_13670): urea ABC transporter ATP-binding protein UrtD [K11962]
urtE (HCG51_13665): urea ABC transporter ATP-binding subunit UrtE [K11963]
HCG51_11555: zinc ABC transporter solute-binding protein [K09815]
HCG51_11545: metal ABC transporter permease [K09816]
HCG51_11550: metal ABC transporter ATP-binding protein [K09817; EC 7.2.2.20]
HCG51_00065: energy-coupling factor ABC transporter substrate-binding protein [K02009]
HCG51_00070: energy-coupling factor ABC transporter permease [K02007]
HCG51_22405: cobalt transporter [K02007]
cbiQ (HCG51_00060): cobalt ECF transporter T component CbiQ [K02008]
HCG51_22410: energy-coupling factor transporter transmembrane protein EcfT [K02008]
HCG51_00055: ABC transporter ATP-binding protein [K02006]
HCG51_22415: ABC transporter ATP-binding protein [K02006]
HCG51_09855: biotin transporter BioY [K03523]
HCG51_08140: hypothetical protein [K16785]
HCG51_18970: energy-coupling factor ABC transporter ATP-binding protein [K16786; EC 7.-.-.-]
HCG51_20165: energy-coupling factor ABC transporter ATP-binding protein [K16787; EC 7.-.-.-]
HCG51_01065: ABC transporter permease [K09690]
HCG51_10835: ABC transporter permease [K09690]
HCG51_15570: ABC transporter permease [K09690]
HCG51_21070: ABC transporter permease [K09690]
HCG51_25380: ABC transporter permease [K09690]
HCG51_30015: ABC transporter permease [K09690]
HCG51_01070: ABC transporter ATP-binding protein [K09691; EC 7.5.2.14]
HCG51_10840: ABC transporter ATP-binding protein [K09691; EC 7.5.2.14]
HCG51_15575: ABC transporter ATP-binding protein [K09691; EC 7.5.2.14]
HCG51_21075: ABC transporter ATP-binding protein [K09691; EC 7.5.2.14]
HCG51_25385: ABC transporter ATP-binding protein [K09691; EC 7.5.2.14]
HCG51_30010: ATP-binding cassette domain-containing protein [K09691; EC 7.5.2.14]
HCG51_20300: YjgP/YjgQ family permease [K11720]
lptB (HCG51_20295): LPS export ABC transporter ATP-binding protein [K06861; EC 7.5.2.5]
HCG51_20730: ABC transporter permease [K09811]
ftsE (HCG51_05345): cell division ATP-binding protein FtsE [K09812]
HCG51_07000: ABC transporter ATP-binding protein [K11085; EC 7.5.2.6]
HCG51_09405: ATP-binding cassette domain-containing protein [K11085; EC 7.5.2.6]
HCG51_18095: ABC transporter ATP-binding protein [K11085; EC 7.5.2.6]
HCG51_20215: ABC transporter ATP-binding protein [K18889]
HCG51_16575: ABC transporter ATP-binding protein [K18890]
HCG51_00695: ATP-binding cassette domain-containing protein [K11004]
HCG51_06730: ATP-binding cassette domain-containing protein [K11004]
HCG51_09795: ATP-binding cassette domain-containing protein [K11004]
HCG51_10155: type I secretion system permease/ATPase [K11004]
HCG51_10470: ATP-binding cassette domain-containing protein [K11004]
HCG51_25035: ATP-binding cassette domain-containing protein [K11004]
HCG51_33125: type I secretion system permease/ATPase [K11004]
HCG51_34895: ATP-binding cassette domain-containing protein [K11004]
HCG51_25925: ABC transporter ATP-binding protein [K18887]
HCG51_25920: ABC transporter ATP-binding protein [K18888]
HCG51_00500: cyclic peptide export ABC transporter [K06160]
HCG51_06425: ABC transporter ATP-binding protein/permease [K02471]
HCG51_10685: ABC transporter ATP-binding protein/permease [K02471]
HCG51_10715: ABC transporter ATP-binding protein/permease [K02471]
HCG51_19200: ABC transporter ATP-binding protein/permease [K02471]
